One subsystem of EMBL GEMs Micromonospora coxensis DSM 45161, a genome-scale metabolic model of Micromonospora coxensis DSM 45161: 17 reactions and 32 genes.
The model file names no subsystems; reactions are grouped by the subsystem or pathway that their identifiers have in BiGG, VMH, KEGG or MetaCyc, so a group may be only a fragment of its pathway.

1. Glucose dehydrogenase (ubiquinone-8 as acceptor) (periplasm)
   Ubiquinone-8 [cytosol] + D-Glucose [periplasm] + H2O [periplasm] -> Ubiquinol-8 [cytosol] + D-Gluconate [periplasm] + H+ [periplasm]
   Genes: WP_088977800.1 or WP_088977943.1

2. L-Lactate dehydrogenase (ubiquinone), EC 1.1.2.3
   L-Lactate + Ubiquinone-8 -> Pyruvate + Ubiquinol-8  (cytosol)
   Genes: WP_088974784.1 or WP_088978945.1

3. NADH dehydrogenase (ubiquinone-8 )
   H+ + NADH + Ubiquinone-8 -> NAD+ + Ubiquinol-8  (cytosol)
   Genes: WP_088978200.1

4. NADPH Quinone Reductase (Ubiquinone-8)
   H+ + NADPH + Ubiquinone-8 -> NADP+ + Ubiquinol-8  (cytosol)
   Genes: WP_088974583.1 or WP_088975451.1

5. Nitrate reductase (Ubiquinol-8)
   2 H+ [cytosol] + Nitrate [cytosol] + Ubiquinol-8 [cytosol] -> H2O [cytosol] + Nitrite [cytosol] + Ubiquinone-8 [cytosol] + 2 H+ [extracellular space]
   Genes: WP_088974354.1 and WP_088974355.1 and WP_088974357.1 and WP_088974623.1

6. Nitrite Reductase (NADH), EC 1.7.1.4
   5 H+ + 3 NADH + Nitrite -> 2 H2O + 3 NAD+ + Ammonium  (cytosol)
   Genes: WP_088975882.1 and WP_088976083.1 and WP_088976084.1

7. QRr
   H+ + NADPH + Ubiquinone -> NADP+ + Ubiquinol  (cytosol)
   Genes: WP_088976571.1

8. Thioredoxin reductase (NADPH), EC 1.8.1.9
   H+ + NADPH + Oxidized thioredoxin -> NADP+ + Reduced thioredoxin  (cytosol)
   Genes: WP_088975386.1 or WP_088976686.1 or WP_088977286.1 or WP_088977418.1 or WP_088978969.1

9. CYO1a
   2 H+ [cytosol] + 2 Ferricytochrome c [cytosol] + Ubiquinol [cytosol] -> 2 H+ [extracellular space] + 2 Ferrocytochrome c C42H53FeN8O6S2 [cytosol] + Ubiquinone [cytosol]
   Genes: WP_088975333.1 and WP_088975334.1 and WP_088975335.1

10. CYO1b
   0.5 O2 + 2 Ferrocytochrome c C42H53FeN8O6S2 -> H2O + 2 Ferricytochrome c  (cytosol)
   Genes: WP_088975122.1 and WP_088975336.1 and WP_088975342.1 and WP_088977698.1

11. Cytochrome oxidase bd (menaquinol-8: 2 protons) (periplasm)
   2 H+ [cytosol] + Menaquinol 8 [cytosol] + 0.5 O2 [cytosol] -> H2O [cytosol] + Menaquinone 8 [cytosol] + 2 H+ [periplasm]
   Genes: WP_088974208.1 and WP_088977359.1 and WP_088977360.1 and WP_088977362.1

12. L-Lactate dehydrogenase (menaquinone), EC 1.1.2.3
   L-Lactate + Menaquinone 8 -> Menaquinol 8 + Pyruvate  (cytosol)
   Genes: WP_088974784.1 or WP_088978945.1

13. Nitrate reductase (Menaquinol-8)
   2 H+ [cytosol] + Menaquinol 8 [cytosol] + Nitrate [cytosol] -> H2O [cytosol] + Menaquinone 8 [cytosol] + Nitrite [cytosol] + 2 H+ [extracellular space]
   Genes: WP_088974354.1 and WP_088974355.1 and WP_088974357.1 and WP_088974623.1

14. NADH dehydrogenase (menaquinone-8 & 0 protons)
   H+ + Menaquinone 8 + NADH -> Menaquinol 8 + NAD+  (cytosol)
   Genes: WP_088975019.1 or WP_088978200.1

15. NADPH Quinone Reductase (Menaquinone-8)
   H+ + Menaquinone 8 + NADPH -> Menaquinol 8 + NADP+  (cytosol)
   Genes: WP_088975019.1

16. Dimethyl sulfoxide reductase (Demethylmenaquinol 8)
   2-Demethylmenaquinol 8 [cytosol] + Dimethyl sulfoxide [extracellular space] -> 2-Demethylmenaquinone 8 [cytosol] + Dimethyl sulfide [extracellular space] + H2O [extracellular space]

17. NADH dehydrogenase (demethylmenaquinone-8 & 0 protons)
   2-Demethylmenaquinone 8 + H+ + NADH -> 2-Demethylmenaquinol 8 + NAD+  (cytosol)
   Genes: WP_088978200.1

Genes: WP_088975333.1, WP_088975334.1, WP_088975335.1, WP_088975122.1, WP_088975336.1, WP_088975342.1, WP_088977698.1, WP_088974208.1, WP_088977359.1, WP_088977360.1, WP_088977362.1, WP_088977800.1, WP_088977943.1, WP_088974784.1, WP_088978945.1, WP_088975019.1, WP_088978200.1, WP_088974583.1, WP_088975451.1, WP_088974354.1, WP_088974355.1, WP_088974357.1, WP_088974623.1, WP_088975882.1, WP_088976083.1, WP_088976084.1, WP_088976571.1, WP_088975386.1, WP_088976686.1, WP_088977286.1, WP_088977418.1, WP_088978969.1

Subsystem: Oxidative Phosphorylation